# D-Amino acid metabolism - Lepisosteus oculatus (spotted gar)
KEGG pathway loc00470
Organism: Lepisosteus oculatus (spotted gar) (Eukaryotes > Animals > Fishes > other Actinopterygii)
Genes are placed on KEGG's reference pathway by orthology. The organism may not use every step.
Class: Metabolism > Metabolism of other amino acids

## Reactions
- cis-4-Hydroxy-D-proline => 1-Pyrroline-4-hydroxy-2-carboxylate. cis-4-Hydroxy-D-proline + Oxygen <=> 1-Pyrroline-4-hydroxy-2-carboxylate + Hydrogen peroxide (R04221, EC 1.4.3.3). Catalysed by D-amino-acid oxidase: dao (102688406).
- D-Ornithine => 5-Amino-2-oxopentanoic acid. D-Ornithine + H2O + Oxygen <=> 5-Amino-2-oxopentanoic acid + Ammonia + Hydrogen peroxide (R02457, EC 1.4.3.3). Catalysed by D-amino-acid oxidase: dao.
- D-Arginine => 5-Guanidino-2-oxopentanoate. D-Arginine + H2O + Oxygen <=> 5-Guanidino-2-oxopentanoate + Ammonia + Hydrogen peroxide (R02923, EC 1.4.3.3). Catalysed by D-amino-acid oxidase: dao.
- D-Glutamine => D-Glutamate. D-Glutamine + H2O <=> D-Glutamate + Ammonia (R01579, EC 3.5.1.2). Catalysed by glutaminase: glsb (102685618), gls2 (102694598), glsl (102697483).
- D-Glutamate => 5-Oxo-D-proline. D-Glutamate <=> 5-Oxo-D-proline + H2O (R01583, EC 4.2.1.48). Catalysed by D-glutamate cyclase: clg7h14orf159 (102682775), 102692206.
- D-Serine <=> Pyruvate. D-Serine <=> Pyruvate + Ammonia (R00221, EC 4.3.1.18). Catalysed by D-serine ammonia-lyase: 102683948.
- D-Proline => 1-Pyrroline-2-carboxylate. D-Proline + Oxygen <=> 1-Pyrroline-2-carboxylate + Hydrogen peroxide (R02894, EC 1.4.3.3). Catalysed by D-amino-acid oxidase: dao.
